Purine biosynthesis in Haematospirillum jordaniae H5569

Genome GCF_001611975.1 (Alphaproteobacteria); 17 of 20 orthologous groups present.

- PurF, Glutamine phosphoribosylpyrophosphate amidotransferase (COG0034; EC 2.4.2.14): AY555_RS05815 (WP_066136662.1, 494 aa)
  5-phospho-beta-D-ribosylamine + L-glutamate + diphosphate = 5-phospho-alpha-D-ribose 1-diphosphate + L-glutamine + H2O
- PurD, Phosphoribosylamine-glycine ligase (COG0151; EC 6.3.4.13): AY555_RS05105 (WP_066136591.1, 426 aa)
  5-phospho-beta-D-ribosylamine + glycine + ATP = N(1)-(5-phospho-beta-D-ribosyl)glycinamide + ADP + phosphate + H(+)
- PurN, Folate-dependent phosphoribosylglycinamide formyltransferase (COG0299; EC 2.1.2.2): AY555_RS06735 (WP_066135030.1, 228 aa)
  N(1)-(5-phospho-beta-D-ribosyl)glycinamide + (6R)-10-formyltetrahydrofolate = N(2)-formyl-N(1)-(5-phospho-beta-D-ribosyl)glycinamide + (6S)-5,6,7,8-tetrahydrofolate + H(+)
- PurU, Formyltetrahydrofolate hydrolase (COG0788; EC 3.5.1.10): AY555_RS05080 (WP_066134254.1, 292 aa)
  (6R)-10-formyltetrahydrofolate + H2O = (6S)-5,6,7,8-tetrahydrofolate + formate + H(+)
- PurL1, Phosphoribosylformylglycinamidine (FGAM) synthase, synthetase domain (COG0046; EC 6.3.5.3): AY555_RS09560 (WP_066136094.1, 731 aa)
  N(2)-formyl-N(1)-(5-phospho-beta-D-ribosyl)glycinamide + L-glutamine + ATP + H2O = 2-formamido-N(1)-(5-O-phospho-beta-D-ribosyl)acetamidine + L-glutamate + ADP + phosphate + H(+)
- PurL2, Phosphoribosylformylglycinamidine (FGAM) synthase, glutamine amidotransferase domain (COG0047; EC 6.3.5.3): AY555_RS09555 (WP_066136091.1, 231 aa)
  N(2)-formyl-N(1)-(5-phospho-beta-D-ribosyl)glycinamide + L-glutamine + ATP + H2O = 2-formamido-N(1)-(5-O-phospho-beta-D-ribosyl)acetamidine + L-glutamate + ADP + phosphate + H(+)
- PurS, Phosphoribosylformylglycinamidine (FGAM) synthase, PurS subunit (COG1828; EC 6.3.5.3): AY555_RS09550 (WP_066136088.1, 80 aa)
  N(2)-formyl-N(1)-(5-phospho-beta-D-ribosyl)glycinamide + L-glutamine + ATP + H2O = 2-formamido-N(1)-(5-O-phospho-beta-D-ribosyl)acetamidine + L-glutamate + ADP + phosphate + H(+)
- PurM, Phosphoribosylaminoimidazole (AIR) synthetase (COG0150; EC 6.3.3.1): AY555_RS06730 (WP_209315795.1, 369 aa)
  2-formamido-N(1)-(5-O-phospho-beta-D-ribosyl)acetamidine + ATP = 5-amino-1-(5-phospho-beta-D-ribosyl)imidazole + ADP + phosphate + H(+)
- PurK, Phosphoribosylaminoimidazole carboxylase (NCAIR synthetase) (COG0026; EC 6.3.4.18): AY555_RS07675 (WP_066135321.1, 368 aa)
  5-amino-1-(5-phospho-beta-D-ribosyl)imidazole + hydrogencarbonate + ATP = 5-carboxyamino-1-(5-phospho-D-ribosyl)imidazole + ADP + phosphate + 2 H(+)
- PurE, Phosphoribosylcarboxyaminoimidazole (NCAIR) mutase (COG0041; EC 5.4.99.18): AY555_RS07680 (WP_066135323.1, 173 aa)
  5-carboxyamino-1-(5-phospho-D-ribosyl)imidazole + H(+) = 5-amino-1-(5-phospho-D-ribosyl)imidazole-4-carboxylate
- PurC, Phosphoribosylaminoimidazole-succinocarboxamide (SAICAR) synthase (COG0152; EC 6.3.2.6): AY555_RS09545 (WP_066136085.1, 255 aa)
  5-amino-1-(5-phospho-D-ribosyl)imidazole-4-carboxylate + L-aspartate + ATP = (2S)-2-[5-amino-1-(5-phospho-beta-D-ribosyl)imidazole-4-carboxamido]succinate + ADP + phosphate + 2 H(+)
- PurB, Adenylosuccinate lyase (COG0015; EC 4.3.2.2): AY555_RS09535 (WP_066136082.1, 439 aa)
  (1) N(6)-(1,2-dicarboxyethyl)-AMP = fumarate + AMP. (2) (2S)-2-[5-amino-1-(5-phospho-beta-D-ribosyl)imidazole-4-carboxamido]succinate = 5-amino-1-(5-phospho-beta-D-ribosyl)imidazole-4-carboxamide + fumarate
- PurH, Phosphoribosylaminoimidazolecarboxamide formyltransferase (AICAR transformylase) (COG0138; EC 2.1.2.3): AY555_RS03785 (WP_066133660.1, 528 aa)
  (6R)-10-formyltetrahydrofolate + 5-amino-1-(5-phospho-beta-D-ribosyl)imidazole-4-carboxamide = 5-formamido-1-(5-phospho-D-ribosyl)imidazole-4-carboxamide + (6S)-5,6,7,8-tetrahydrofolate
- PurA, Adenylosuccinate synthase (COG0104; EC 6.3.4.4): AY555_RS09200 (WP_066135902.1, 429 aa)
  IMP + L-aspartate + GTP = N(6)-(1,2-dicarboxyethyl)-AMP + GDP + phosphate + 2 H(+)
- GuaB, IMP dehydrogenase/GMP reductase (COG0516; EC 1.1.1.205): AY555_RS06300 (WP_066134857.1, 487 aa)
  IMP + NAD(+) + H2O = XMP + NADH + H(+)
- GuaA1, GMP synthase, glutamine amidotransferase domain (COG0518; EC 6.3.5.2): AY555_RS06315 (WP_066134864.1, 517 aa), AY555_RS10505 (WP_066137101.1, 239 aa)
  XMP + L-glutamine + ATP + H2O = GMP + L-glutamate + AMP + diphosphate + 2 H(+)
- GuaA2, GMP synthase, PP-ATPase domain/subunit (COG0519; EC 6.3.5.2): AY555_RS06315 (WP_066134864.1, 517 aa)
  XMP + L-glutamine + ATP + H2O = GMP + L-glutamate + AMP + diphosphate + 2 H(+)
Not found in this genome: PurT (COG0027), PurP (COG1759), PurO (COG3363)
